Heparin biosynthesis in Trichinella patagoniensis

Class: Glycan metabolism. Proteins placed by automatic annotation (unreviewed entries).

Member: heparosan-N-sulfate-glucuronate 5-epimerase (EC 5.1.3.17). Genes: GLCE (T12_11363, A0A0V0ZD96)
  [heparosan-N-sulfate](n) = [heparan-N-sulfate](n) [RHEA:20197]
Other members. Genes: sfl (T12_5182, A0A0V0ZJ31)
